Pathway: Glutathione metabolism - Oncorhynchus kisutch (coho salmon)
KEGG pathway oki00480
Organism: Oncorhynchus kisutch (coho salmon) (Eukaryotes > Animals > Fishes > other Teleostei)
Projected from a reference pathway through KEGG orthologs, so not all of it need apply to this organism.
Class: Metabolism > Metabolism of other amino acids

Glutathione biosynthesis, glutamate => glutathione (module M00118, complete in this genome)
1. L-Glutamate => gamma-L-Glutamyl-L-cysteine. ATP + L-Glutamate + L-Cysteine <=> ADP + Orthophosphate + gamma-L-Glutamyl-L-cysteine (R00894, EC 6.3.2.2). Catalysed by glutamate---cysteine ligase catalytic subunit: gclc (109870235), 109899867; glutamate---cysteine ligase regulatory subunit: 109882206, 109902612.
2. gamma-L-Glutamyl-L-cysteine => Glutathione. ATP + gamma-L-Glutamyl-L-cysteine + Glycine <=> ADP + Orthophosphate + Glutathione (R00497, EC 6.3.2.3). Catalysed by glutathione synthase: gss (109908009).

Further reactions
  gamma-L-Glutamyl-L-cysteine => L-Cysteine + 5-Oxoproline. gamma-L-Glutamyl-L-cysteine <=> 5-Oxoproline + L-Cysteine (R02743, EC 4.3.2.9). Catalysed by gamma-glutamylcyclotransferase: 109901755, ggctb (109901860), ggcta (109907306).
  5-Oxoproline => L-Glutamate. ATP + 5-Oxoproline + 2 H2O <=> ADP + Orthophosphate + L-Glutamate (R00251, EC 3.5.2.9). Catalysed by 5-oxoprolinase (ATP-hydrolysing): oplah (109909838).
  NADPH + Glutathione disulfide => NADP+ + Glutathione. 2 Glutathione + NADP+ <=> Glutathione disulfide + NADPH + H+ (R00115, EC 1.8.1.7). Catalysed by glutathione reductase (NADPH): gsr (109864912).
  Glutathione => Glutathione disulfide. Hydrogen peroxide + 2 Glutathione <=> Glutathione disulfide + 2 H2O (R00274, EC 1.11.1.9). Catalysed by glutathione peroxidase: 109878036, 109878108, 109878117, 109880046, gpx2 (109893950), gpx8 (109895183), 109895454, gpx7 (109901614).
  Glutathione => Cys-Gly + L-Glutamate. Glutathione + H2O <=> Cys-Gly + L-Glutamate (R00494, EC 3.4.19.13). Catalysed by gamma-glutamyltranspeptidase / glutathione hydrolase: ggt7 (109880034), 109898182, 109908772; gamma-glutamyltranspeptidase / glutathione hydrolase / leukotriene-C4 hydrolase: ggt5b (109868289), ggt1b (109868502), 109871799, ggt5a (109878596), 109892535, 109894891, 116374833.
  Cys-Gly => Glycine + L-Cysteine. Cys-Gly + H2O <=> L-Cysteine + Glycine (R00899, EC 3.4.11.1, 3.4.11.2). Catalysed by leucyl aminopeptidase: 109881571, zgc:152830 (109896050); aminopeptidase N: anpeplb (109867158), 109867680, 109867775, 109876485, 109877747, 109883464, 109883527, 109889342; cytosol aminopeptidase: 109880334, 116362184.
  Glutathione + L-Amino acid => (5-L-Glutamyl)-L-amino acid + Cys-Gly. Glutathione + L-Amino acid <=> Cys-Gly + (5-L-Glutamyl)-L-amino acid (R01262, EC 2.3.2.2). Catalysed by gamma-glutamyltranspeptidase / glutathione hydrolase: ggt7, 109898182, 109908772; gamma-glutamyltranspeptidase / glutathione hydrolase / leukotriene-C4 hydrolase: ggt5b, ggt1b, 109871799, ggt5a, 109892535, 109894891, 116374833.
  (5-L-Glutamyl)-L-amino acid <=> 5-Oxoproline + L-Amino acid (R03749, EC 4.3.2.9). Catalysed by gamma-glutamylcyclotransferase: 109901755, ggctb, ggcta.
  Glutathione => Glutathione disulfide. Insulin + 2 Glutathione <=> Reduced insulin + Glutathione disulfide (R02824, EC 1.8.4.2). Catalysed by protein-disulfide reductase (glutathione): txndc12 (109879694).
  Glutathione => Glutathione disulfide. Lipid hydroperoxide + 2 Glutathione <=> Lipid + Glutathione disulfide + 2 H2O (R03167, EC 1.11.1.12). Catalysed by phospholipid-hydroperoxide glutathione peroxidase: gpx4a (109889213).
  RX + Glutathione => R-S-Glutathione. RX + Glutathione <=> Halide + R-S-Glutathione (R03522, EC 2.5.1.18). Catalysed by glutathione S-transferase: 109869272, 109870348, 109871738, 109874138, 109874545, gstt1a (109878116), gstr (109883379), 109885468, 109885469, mgst3b (109894577), gstt2 (109895651), gsto1 (109899724), 109899872, 109903445, 116360575, 116371866; prostaglandin-H2 D-isomerase / glutathione transferase: hpgds (109875212); glutathione S-transferase kappa 1: 109868238, 109879286; glutathione S-transferase P: 109864869, 109905299, 109906033; glutathione transferase: lancl1 (109882510), 116373886.
  R-S-Glutathione => R-S-Cysteinylglycine + L-Glutamate. R-S-Glutathione + H2O <=> R-S-Cysteinylglycine + L-Glutamate (R03916, EC 2.3.2.2). Catalysed by gamma-glutamyltranspeptidase / glutathione hydrolase: ggt7, 109898182, 109908772; gamma-glutamyltranspeptidase / glutathione hydrolase / leukotriene-C4 hydrolase: ggt5b, ggt1b, 109871799, ggt5a, 109892535, 109894891, 116374833.
  R-S-Cysteinylglycine => S-Substituted L-cysteine + Glycine. R-S-Cysteinylglycine + H2O <=> S-Substituted L-cysteine + Glycine (R04951, EC 3.4.11.1, 3.4.11.2). Catalysed by leucyl aminopeptidase: 109881571, zgc:152830; aminopeptidase N: anpeplb, 109867680, 109867775, 109876485, 109877747, 109883464, 109883527, 109889342; cytosol aminopeptidase: 109880334, 116362184.
  S-Substituted L-cysteine + Acetyl-CoA => S-Substituted N-acetyl-L-cysteine. Acetyl-CoA + S-Substituted L-cysteine <=> CoA + S-Substituted N-acetyl-L-cysteine (R04950, EC 2.3.1.80). Catalysed by N-acetyltransferase 8: 109869680, 109885472, nat8 (109885473), nat8l2 (109890304).
  Glutathione => Glutathione disulfide. Protein dithiol + Glutathione disulfide <=> Protein disulfide + 2 Glutathione (R03915, EC 1.8.4.2). Catalysed by protein-disulfide reductase (glutathione): txndc12.
  Glutathione <=> Cys-Gly + 5-Oxoproline (R11861, EC 4.3.2.7). Catalysed by glutathione-specific gamma-glutamylcyclotransferase: chac1 (109882587), 109885527, 109893947, 109903176, 116371089.
  Glutathione => Glutathione disulfide. 2 Glutathione + ROOH <=> Glutathione disulfide + H2O + ROH (R12578, EC 1.11.1.27). Catalysed by peroxiredoxin 6: 109875249, prdx6 (109897986).
  Spermidine => Spermine. S-Adenosylmethioninamine + Spermidine <=> 5'-Methylthioadenosine + Spermine (R02869, EC 2.5.1.22). Catalysed by spermine synthase: 109872795, 109874012.
  Tryparedoxin => Tryparedoxin disulfide. 2'-Deoxyribonucleoside diphosphate + Tryparedoxin disulfide + H2O <=> Ribonucleoside diphosphate + Tryparedoxin (R08363, EC 1.17.4.1). Catalysed by ribonucleoside-diphosphate reductase subunit M1: 109875646, 109892668; ribonucleoside-diphosphate reductase subunit M2: rrm2 (109866461), 109900601, rrm2b (109903300).
  Trypanothione => Trypanothione disulfide. 2'-Deoxyribonucleoside diphosphate + Trypanothione disulfide + H2O <=> Ribonucleoside diphosphate + Trypanothione (R08364, EC 1.17.4.1). Catalysed by ribonucleoside-diphosphate reductase subunit M1: 109875646, 109892668; ribonucleoside-diphosphate reductase subunit M2: rrm2, 109900601, rrm2b.
  NADP+ => NADPH. Isocitrate + NADP+ <=> 2-Oxoglutarate + CO2 + NADPH + H+ (R00267, EC 1.1.1.42). Catalysed by isocitrate dehydrogenase: idh2 (109867279), 109867781, 109877235, 109881709, 109889376, 116362575.
  NADP+ => NADPH. 6-Phospho-D-gluconate + NADP+ <=> D-Ribulose 5-phosphate + CO2 + NADPH + H+ (R01528, EC 1.1.1.44). Catalysed by 6-phosphogluconate dehydrogenase: pgd (109908034).
  NADP+ => NADPH. beta-D-Glucose 6-phosphate + NADP+ <=> D-Glucono-1,5-lactone 6-phosphate + NADPH + H+ (R02736, EC 1.1.1.363, 1.1.1.49). Catalysed by glucose-6-phosphate 1-dehydrogenase: 109869328, g6pd (109907794), 109908327.
  L-Ornithine => Putrescine. L-Ornithine <=> Putrescine + CO2 (R00670, EC 4.1.1.17). Catalysed by ornithine decarboxylase: odc1 (109894402), 109904160.
  Putrescine => Spermidine. S-Adenosylmethioninamine + Putrescine <=> 5'-Methylthioadenosine + Spermidine (R01920, EC 2.5.1.16). Catalysed by spermidine synthase: srm (109908025).
  Cadaverine => Aminopropylcadaverine. S-Adenosylmethioninamine + Cadaverine <=> 5'-Methylthioadenosine + Aminopropylcadaverine (R08359, EC 2.5.1.16). Catalysed by spermidine synthase: srm.

Compounds on the reference map, across all species
NADPH; NADP+; Acetyl-CoA; L-Glutamate; Glycine; Glutathione; Ascorbate; L-Ornithine; L-Cysteine; Glutathione disulfide; Putrescine; L-Amino acid; Spermidine; gamma-L-Glutamyl-L-cysteine; Spermine; RX; Cys-Gly; Cadaverine; 5-Oxoproline; Trypanothione; R-S-Glutathione; Trypanothione disulfide; Bis-gamma-glutamylcystine; (5-L-Glutamyl)-L-amino acid; Dehydroascorbate; S-Substituted L-cysteine; S-Substituted N-acetyl-L-cysteine; R-S-Cysteinylglycine; Glutathionylspermidine; Glutathionylspermine; Bis(glutathionyl)spermine; Bis(glutathionyl)spermine disulfide; Aminopropylcadaverine; Glutathionylaminopropylcadaverine; Homotrypanothione; Homotrypanothione disulfide; Tryparedoxin; Tryparedoxin disulfide

Modules complete in this genome
  Glutathione biosynthesis, glutamate => glutathione (M00118)

Related pathways
  Arginine biosynthesis; Alanine, aspartate and glutamate metabolism; Cysteine and methionine metabolism; Taurine and hypotaurine metabolism
